Clusters of the STRING functional association network
Organism: Caenorhabditis elegans

F-box associated: fbxb-68, F55C9.14, K05F6.12, fbxb-32, fbxb-33, Y57A10C.11
F-box associated domain, type 2: fbxb-65, fbxb-111, F21D9.11, fbxb-25, W08F4.13
Mixed, incl. Regulator protein, PHA-1, and Protein of unknown function DUF3557: C09B8.5, F10E7.1, F35G2.3, F53A2.11, F53C3.11, H03G16.5, T02H6.5, T04D1.2
Regulation of sodium:proton antiporter activity, and SKP1 component, dimerisation: nhx-1, skr-12, skr-13, chpf-2, chpf-1
Mixed, incl. Protein LIN-8, and F-box associated domain, type 2: C08A9.9, C27C12.1, C31G12.1, C45H4.14, C47F8.1, C52A10.3, F02D10.6, F15A4.2, F19C7.3, btb-7, fbxc-42, fbxb-67, F54F7.6, ttr-58, K09E3.5, T02G6.5, T10C6.7, T16G12.8, T24C2.2, T24E12.11, T27A8.2, W04E12.2, W06D11.1, Y105C5B.20, Y46G5A.8, fbxa-83
Mixed, incl. Positive regulation of protein localization to cell cortex, and Meiotic nuclear membrane disassembly: egg-1, puf-7, cpg-1, oma-1, cbd-1, egg-5, mex-5, era-1, W05F2.3, oma-2
Mixed, incl. Protein LIN-8, and F-box associated domain, type 2: C08A9.9, C31G12.1, C45H4.14, C47F8.1, C52A10.3, F02D10.6, F15A4.2, btb-7, fbxc-42, fbxb-67, K09E3.5, T02G6.5, T16G12.8, T24C2.2, T24E12.11, T27A8.2, W04E12.2, W06D11.1, Y105C5B.20, Y46G5A.8, fbxa-83
Mixed, incl. Fork head domain, and F-box associated domain, type 2: C31G12.1, C45H4.14, C47F8.1, F02D10.6, F15A4.2, btb-7, fbxc-42, fbxb-67, T02G6.5, T16G12.8, T24E12.11, T27A8.2, W04E12.2, W06D11.1, Y46G5A.8, fbxa-83
Mixed, incl. F-box associated domain, type 2, and PKMTs methylate histone lysines: C31G12.1, C47F8.1, F02D10.6, T02G6.5, W04E12.2, W06D11.1
Positive regulation of protein localization to cell cortex, and Endodermal digestive tract morphogenesis: puf-7, oma-1, cbd-1, egg-5, era-1
Mixed, incl. Fork head domain, and Domain of unknown function (DUF3557): C45H4.14, btb-7, fbxc-42, fbxb-67, T24E12.11, T27A8.2
Mixed, incl. RNA strand-exchange activity, and TRAF-like: bath-33, fbxb-117, T08B6.1, sdz-32, Y82E9BL.2, Y82E9BL.5
Mostly uncharacterized, incl. Domain of unknown function (DUF3557), and BTB/POZ domain-containing adapter for CUL3-mediated RhoA degradation protein 1/2/3: C07D10.5, C08F1.10, C17E4.20, C32B5.15, fbxb-88, C35E7.5, C39B5.2, C40A11.2, C40A11.4, C40A11.6, EEED8.15, F07H5.13, tth-1, inx-2, F20C5.6, inx-3, clec-196, F27C1.4, atz-1, F33E2.5, F36H5.4, F45D11.5, F48E3.6, fbxb-8, F54D5.5, ttr-50, fbxb-45, fbxc-36, fbxc-34, fbxc-29, T05H10.4, T20G5.8, T28C6.3, W04A8.4, fbxb-66, fbxc-51, Y46G5A.7, bath-9, bath-10, fbxb-100, Y71F9AL.6, Y71F9AL.7, Y82E9BR.1, Y82E9BR.17, ZK1053.4
Mostly uncharacterized, incl. Domain of unknown function (DUF3557), and BTB/POZ domain-containing adapter for CUL3-mediated RhoA degradation protein 1/2/3: C07D10.5, C08F1.10, C17E4.20, C32B5.15, fbxb-88, C35E7.5, C39B5.2, C40A11.2, C40A11.4, C40A11.6, EEED8.15, F07H5.13, tth-1, inx-2, F20C5.6, inx-3, clec-196, atz-1, F33E2.5, F36H5.4, F45D11.5, F48E3.6, fbxb-8, F54D5.5, ttr-50, fbxc-36, fbxc-34, fbxc-29, T05H10.4, T20G5.8, W04A8.4, fbxb-66, fbxc-51, bath-9, bath-10, fbxb-100, Y71F9AL.6, Y71F9AL.7, Y82E9BR.17, ZK1053.4
Mostly uncharacterized, incl. BTB/POZ domain-containing adapter for CUL3-mediated RhoA degradation protein 1/2/3, and Protein sepa-1: C07D10.5, C08F1.10, C17E4.20, fbxb-88, C35E7.5, C39B5.2, C40A11.2, C40A11.4, C40A11.6, EEED8.15, F07H5.13, tth-1, inx-2, F20C5.6, inx-3, clec-196, atz-1, F33E2.5, F36H5.4, F48E3.6, F54D5.5, ttr-50, T05H10.4, T20G5.8, W04A8.4, fbxb-66, fbxc-51, bath-9, bath-10, Y71F9AL.6, Y71F9AL.7, Y82E9BR.17, ZK1053.4
Mixed, incl. BTB/POZ domain-containing adapter for CUL3-mediated RhoA degradation protein 1/2/3, and Protein sepa-1: C07D10.5, fbxb-88, C35E7.5, C39B5.2, C40A11.2, C40A11.4, C40A11.6, EEED8.15, inx-2, inx-3, atz-1, F33E2.5, F36H5.4, F54D5.5, ttr-50, T05H10.4, fbxb-66, fbxc-51, bath-9, bath-10, Y71F9AL.6, Y71F9AL.7, Y82E9BR.17, ZK1053.4
Mixed, incl. Protein sepa-1, and Gap junction hemi-channel activity: C07D10.5, C35E7.5, EEED8.15, inx-2, inx-3, atz-1, F33E2.5, ttr-50, fbxc-51, Y82E9BR.17, ZK1053.4
Mixed, incl. Oocyte morphogenesis, and Protein sepa-1: C35E7.5, inx-2, inx-3, atz-1, ttr-50, ZK1053.4
Mixed, incl. Meiotic nuclear membrane disassembly, and Fertilization: egg-1, cpg-1, mex-5, W05F2.3, oma-2
Mixed, incl. BTB/POZ domain-containing adapter for CUL3-mediated RhoA degradation protein 1/2/3, and TRAF-like: fbxb-88, C40A11.2, C40A11.4, C40A11.6, F36H5.4, fbxb-66, bath-9, bath-10, Y71F9AL.6, Y71F9AL.7
BTB/POZ domain-containing adapter for CUL3-mediated RhoA degradation protein 1/2/3, and TRAF-like: fbxb-88, C40A11.2, C40A11.6, bath-9, bath-10
Mixed, incl. 3-5 exonuclease, and Actin monomer binding: C08F1.10, tth-1, F20C5.6, clec-196, T20G5.8, W04A8.4
Mixed, incl. Protein Lag2, and Reprolysin family propeptide: C03C10.5, C08F1.11, C55B7.3, EEED8.2, F14B4.1, dpy-17, F54E2.2, col-121, dpy-14, K08B4.2, fbxc-24, T05H10.3, dsl-3, Y41D4B.26, Y41D4B.6, cutl-2, fbxb-101, ins-2
Mixed, incl. Protein Lag2, and Reprolysin family propeptide: C08F1.11, C55B7.3, EEED8.2, K08B4.2, fbxc-24, dsl-3, Y41D4B.26, cutl-2, fbxb-101, ins-2
Mixed, incl. Reprolysin family propeptide, and Negative regulation of dauer entry: K08B4.2, fbxc-24, dsl-3, cutl-2, ins-2
Mixed, incl. LDLR class B repeat, and Elafin-like superfamily: C03C10.5, F14B4.1, dpy-17, F54E2.2, col-121, dpy-14, T05H10.3, Y41D4B.6
Mixed, incl. Cul2-RING ubiquitin ligase complex, and Nicotinate and nicotinamide metabolism: gad-3, anmt-1, sup-37, zyg-11, gad-2, gadr-2, vet-2, C48D1.1, glct-5, F10E9.2, F22G12.5, lrr-1, F36A2.3, srr-3, sup-36, fbxc-20, F44A2.7, F44E5.2, sdz-19, gadr-3, gadr-6, F53B6.7, F53G2.1, F54C8.7, arl-1, F58D2.2, F58D2.3, F58D2.4, golg-4, slcf-1, H04D03.4, H35B03.1, K04F10.3, R06F6.12, sdz-27, ebax-1, sdz-28, T03F1.12, anmt-3, sdz-31, zer-1, gadr-4, W09D10.1, Y39A1A.17, peel-1, zeel-1, Y47D3A.1, fbxa-128, sup-35, pha-1, Y55F3C.9, agef-1, Y71A12B.12, gadr-5, Y9C9A.13, cul-2
Mixed, incl. Cul2-RING ubiquitin ligase complex, and NNMT/PNMT/TEMT family: gad-3, anmt-1, zyg-11, gad-2, gadr-2, vet-2, C48D1.1, glct-5, F22G12.5, lrr-1, F36A2.3, F44A2.7, F44E5.2, sdz-19, gadr-3, gadr-6, F53G2.1, F54C8.7, arl-1, F58D2.2, F58D2.3, F58D2.4, golg-4, slcf-1, H04D03.4, H35B03.1, R06F6.12, sdz-27, ebax-1, sdz-28, T03F1.12, anmt-3, sdz-31, zer-1, gadr-4, W09D10.1, Y39A1A.17, Y55F3C.9, agef-1, Y71A12B.12, gadr-5, Y9C9A.13, cul-2
Cul2-RING ubiquitin ligase complex, and NNMT/PNMT/TEMT family: gad-3, anmt-1, zyg-11, gad-2, gadr-2, vet-2, C48D1.1, lrr-1, F36A2.3, F44A2.7, F44E5.2, sdz-19, gadr-3, gadr-6, F53G2.1, F58D2.2, F58D2.3, F58D2.4, H04D03.4, sdz-27, ebax-1, sdz-28, anmt-3, sdz-31, zer-1, gadr-4, Y39A1A.17, Y55F3C.9, Y71A12B.12, Y9C9A.13, cul-2
Cul2-RING ubiquitin ligase complex: zyg-11, gadr-2, C48D1.1, lrr-1, F44E5.2, gadr-3, gadr-6, F53G2.1, F58D2.2, F58D2.3, F58D2.4, H04D03.4, ebax-1, zer-1, gadr-4, Y39A1A.17, Y55F3C.9, Y71A12B.12, Y9C9A.13, cul-2
Cul2-RING ubiquitin ligase complex: zyg-11, gadr-2, lrr-1, F44E5.2, gadr-3, gadr-6, F53G2.1, F58D2.3, H04D03.4, ebax-1, zer-1, gadr-4, Y39A1A.17, Y9C9A.13, cul-2
Cul2-RING ubiquitin ligase complex: zyg-11, gadr-2, lrr-1, gadr-3, gadr-6, F53G2.1, ebax-1, zer-1, gadr-4, cul-2
Mixed, incl. Glucosamine 6-phosphate N-acetyltransferase, and Cyclin A/B-like: clec-88, egg-2, cpg-3, T21C9.13, gna-2, cyb-2.1
Sister chromosome movement towards spindle pole involved in meiotic sister chromatid segregation, and SWIM zinc finger: zyg-11, lrr-1, ebax-1, zer-1, cul-2
Mixed, incl. NNMT/PNMT/TEMT family, and Malate/L-lactate dehydrogenase: gad-3, anmt-1, gad-2, vet-2, F36A2.3, F44A2.7, sdz-19, sdz-27, sdz-28, anmt-3, sdz-31
Mixed, incl. Malate/L-lactate dehydrogenase, and YitH, acetyltransferase (GNAT) domain: vet-2, F36A2.3, F44A2.7, sdz-27, sdz-28
Mixed, incl. Retrograde transport at the Trans-Golgi-Network, and DOCKER, Lobe C: glct-5, F22G12.5, F54C8.7, arl-1, golg-4, slcf-1, H35B03.1, R06F6.12, T03F1.12, W09D10.1, agef-1, gadr-5
Mixed, incl. DOCKER, Lobe C, and Arfaptin family: glct-5, F22G12.5, F54C8.7, arl-1, agef-1, gadr-5
Mixed, incl. Regulator protein, PHA-1, and Histidine phosphatase superfamily (branch 1): sup-37, F10E9.2, srr-3, sup-36, F53B6.7, K04F10.3, peel-1, zeel-1, Y47D3A.1, fbxa-128, sup-35, pha-1
Mixed, incl. Histidine phosphatase superfamily (branch 1), and Caenorhabditis protein of unknown function, DUF267: F10E9.2, srr-3, F53B6.7, K04F10.3, peel-1, zeel-1
